One subsystem of EMBL GEMs Solitalea canadensis DSM 3403, a genome-scale metabolic model of Solitalea canadensis DSM 3403: 72 reactions and 30 genes.
The model file names no subsystems; reactions are grouped by the subsystem or pathway that their identifiers have in BiGG, VMH, KEGG or MetaCyc, so a group may be only a fragment of its pathway.

1. 3-deoxy -D-manno-octulosonic -acid 8-phosphate synthase, EC 2.5.1.55
   D-Arabinose 5-phosphate + H2O + Phosphoenolpyruvate -> 3-Deoxy-D-manno-octulosonate 8-phosphate + Phosphate  (cytosol)
   Genes: WP_014680195.1

2. 3-deoxy-manno-octulosonate-8-phosphatase, EC 3.1.3.45
   H2O + 3-Deoxy-D-manno-octulosonate 8-phosphate -> 3-Deoxy-D-manno-2-octulosonate + Phosphate  (cytosol)
   Genes: WP_014679242.1

3. 3-deoxy-manno-octulosonate cytidylyltransferase, EC 2.7.7.38
   CTP + 3-Deoxy-D-manno-2-octulosonate -> CMP-3-deoxy-D-manno-octulosonate + Diphosphate  (cytosol)
   Genes: WP_014680388.1

4. 3-deoxy-D-manno-octulosonic acid transferase, EC 2.4.99.12
   CMP-3-deoxy-D-manno-octulosonate + 2,3,2'3'-Tetrakis(beta-hydroxymyristoyl)-D-glucosaminyl-1,6-beta-D-glucosamine 1,4'-bisphosphate -> CMP + H+ + KDO-lipid IV(A)  (cytosol)
   Genes: WP_014682689.1

5. 3-deoxy-D-manno-octulosonic acid transferase, EC 2.4.99.13
   CMP-3-deoxy-D-manno-octulosonate + KDO-lipid IV(A) -> CMP + H+ + KDO(2)-lipid IV(A)  (cytosol)
   Genes: WP_014682689.1

6. Endotoxin Synthesis (lauroyl transferase), EC 2.3.1.241
   Dodecanoyl-ACP (n-C12:0ACP) + KDO(2)-lipid IV(A) -> Acyl carrier protein + KDO(2)-lipid IV(A) with laurate  (cytosol)
   Genes: WP_081479988.1

7. UDP-N-acetylglucosamine acyltransferase, EC 2.3.1.129
   (R)-3-Hydroxytetradecanoyl-[acyl-carrier protein] + UDP-N-acetyl-D-glucosamine <-> Acyl carrier protein + UDP-3-O-(3-hydroxytetradecanoyl)-N-acetylglucosamine  (cytosol)
   Genes: WP_014679842.1 or WP_014682296.1 or (WP_014681634.1 and WP_014682296.1)

8. UDP-2-N-acetylglucose-2,3-diamine acyltransferase
   (R)-3-Hydroxytetradecanoyl-[acyl-carrier protein] + UDP-2-N-acetylglucose-2,3-diamine <-> Acyl carrier protein + H+ + UDP-3-N-(3-hydroxytetradecanoyl)-2-N-acetylglucosediamine  (cytosol)
   Genes: WP_014679842.1 or WP_014682296.1

9. UDP-3-N-2-N-acetylglucosediamine deacetylase
   H2O + UDP-3-N-(3-hydroxytetradecanoyl)-2-N-acetylglucosediamine -> Acetate + UDP-3-N-(3-hydroxytetradecanoyl)-glucose-2,3-diamine  (cytosol)

10. UDP-3-N-(3-hydroxymyristoyl)glucosediamine 2-N-acyltransferase
   (R)-3-Hydroxytetradecanoyl-[acyl-carrier protein] + UDP-3-N-(3-hydroxytetradecanoyl)-glucose-2,3-diamine -> Acyl carrier protein + H+ + UDP-2,3-bis(3-hydroxytetradecanoyl)glucosediamine  (cytosol)
   Genes: WP_042481743.1

11. Lipid A disaccaride synthase (glucosediaminyl)
   2,3-Bis(3-hydroxytetradecanoyl)-beta-D-glucosediamine 1-phosphate + UDP-2,3-bis(3-hydroxytetradecanoyl)glucosediamine -> H+ + UDP + Lipid A Disaccharide (glucosediaminyl)  (cytosol)
   Genes: WP_014681119.1

12. Tetraacyldisaccharide 4'kinase (glucosediaminyl)
   ATP + Lipid A Disaccharide (glucosediaminyl) -> ADP + H+ + 2,3,2'3'-Tetrakis(beta-hydroxymyristoyl)-D-glucosaminyl-1,6-beta-D-glucosediaminyl 1,4'-bisphosphate  (cytosol)
   Genes: WP_014681219.1

13. 3-deoxy-D-manno-octulosonic acid transferase (glucosediaminyl)
   CMP-3-deoxy-D-manno-octulosonate + 2,3,2'3'-Tetrakis(beta-hydroxymyristoyl)-D-glucosaminyl-1,6-beta-D-glucosediaminyl 1,4'-bisphosphate -> CMP + H+ + KDO-lipid IV(A) (glucosediaminyl)  (cytosol)
   Genes: WP_014682689.1

14. 3-deoxy-D-manno-octulosonic acid transferase (glucosediaminyl)
   CMP-3-deoxy-D-manno-octulosonate + KDO-lipid IV(A) (glucosediaminyl) -> CMP + H+ + KDO(2)-lipid IV(A) (glucosediaminyl)  (cytosol)
   Genes: WP_014682689.1

15. Endotoxin Synthesis (lauroyl transferase) (glucosediaminyl)
   Dodecanoyl-ACP (n-C12:0ACP) + KDO(2)-lipid IV(A) (glucosediaminyl) -> Acyl carrier protein + KDO(2)-lipid IV(A) with laurate (glucosediaminyl)  (cytosol)

16. Endotoxin Synthesis (myristoyl transferase) (glucosediaminyl)
   Myristoyl-ACP (n-C14:0ACP) + KDO(2)-lipid IV(A) with laurate (glucosediaminyl) -> Acyl carrier protein + KDO(2)-lipid (A) (glucosediaminyl)  (cytosol)

17. Heptosyltransferase I (LPS core synthesis) (glucosediaminyl)
   ADP-L-glycero-D-manno-heptose + KDO(2)-lipid (A) (glucosediaminyl) -> ADP + H+ + Heptosyl-kdo2-lipidA (glucosediaminyl)  (cytosol)

18. Heptosyltransferase II (LPS core synthesis) (glucosediaminyl)
   ADP-L-glycero-D-manno-heptose + Heptosyl-kdo2-lipidA (glucosediaminyl) -> ADP + H+ + Heptosyl-heptosyl-kdo2-lipidA (glucosediaminyl)  (cytosol)
   Genes: WP_014680534.1

19. Glucosyltransferase (LPS core synthesis) (glucosediamine) (glucosyl-(1->4Hep1)-heptosyl-(1->3)-heptosyl-(1->5)-kdo2-lipidA)
   UDPglucose + Heptosyl-heptosyl-kdo2-lipidA (glucosediaminyl) -> H+ + UDP + Glucosyl-heptosyl-heptosyl-kdo2-lipidA (glucosediamine)  (cytosol)
   Genes: WP_014681706.1

20. Heptosyltransferase (LPS core synthesis) (glucosediamine) (heptosyl-(1->3Hep2)-glucosyl-(1->4Hep1)-heptosyl-(1->3)-heptosyl-(1->5)-kdo2-lipidA)
   ADP-L-glycero-D-manno-heptose + Glucosyl-heptosyl-heptosyl-kdo2-lipidA (glucosediamine) -> ADP + H+ + Heptosyl-glucosyl-heptosyl-heptosyl-kdo2-lipidA (glucosediamine)  (cytosol)

21. Geobacter metallireucens modelified lipid A transport via ABC system (periplasm)
   ATP [cytosol] + H2O [cytosol] + Heptosyl-glucosyl-heptosyl-heptosyl-kdo2-lipidA (glucosediamine) [cytosol] -> ADP [cytosol] + H+ [cytosol] + Phosphate [cytosol] + Heptosyl-glucosyl-heptosyl-heptosyl-kdo2-lipidA (glucosediamine) [periplasm]
   Genes: WP_014681707.1

22. 4-amino-4-deoxy-L-arabinotransferase (LPS lipid A modification, periplasmic face of membrane))
   Undecaprenyl phosphate-4-amino-4-deoxy-L-arabinose + Heptosyl-glucosyl-heptosyl-heptosyl-kdo2-lipidA (glucosediamine) -> Undecaprenyl phosphate + 4-Amino-4-deoxy-L-arabinose modified core oligosaccharide lipid A (G. metallireducens, variant 2)  (periplasm)
   Genes: WP_014681796.1

23. G. metallireducens core lipid A transport via ABC system (periplasm to extracellular)
   ATP [cytosol] + H2O [cytosol] + 4-Amino-4-deoxy-L-arabinose modified core oligosaccharide lipid A (G. metallireducens, variant 2) [periplasm] -> ADP [cytosol] + H+ [cytosol] + Phosphate [cytosol] + 4-Amino-4-deoxy-L-arabinose modified core oligosaccharide lipid A (G. metallireducens, variant 2) [extracellular space]

24. Undecaprenyl phosphate transport (cytoplasm to periplasm)
   Undecaprenyl phosphate [periplasm] -> Undecaprenyl phosphate [cytosol]

25. UDP-N-2,N-3-di-(3-hydroxyacyl)glucosediamine pyrophosphatase
   H2O + UDP-2,3-bis(3-hydroxytetradecanoyl)glucosediamine -> 2 H+ + UMP + 2,3-Bis(3-hydroxytetradecanoyl)-beta-D-glucosediamine 1-phosphate  (cytosol)
   Genes: WP_014682227.1

26. UDP-3-O-acetylglucosamine deacetylase, EC 3.5.1.108
   H2O + UDP-3-O-(3-hydroxytetradecanoyl)-N-acetylglucosamine -> Acetate + UDP-3-O-(3-hydroxytetradecanoyl)-D-glucosamine  (cytosol)
   Genes: WP_014682297.1

27. UDP-3-O-(3-hydroxymyristoyl)glucosamine acyltransferase, EC 2.3.1.191
   (R)-3-Hydroxytetradecanoyl-[acyl-carrier protein] + UDP-3-O-(3-hydroxytetradecanoyl)-D-glucosamine -> Acyl carrier protein + H+ + UDP-2,3-bis(3-hydroxytetradecanoyl)glucosamine  (cytosol)
   Genes: WP_042481743.1

28. Lipid A disaccaride synthase, EC 2.4.1.182
   2,3-Bis(3-hydroxytetradecanoyl)-beta-D-glucosaminyl 1-phosphate + UDP-2,3-bis(3-hydroxytetradecanoyl)glucosamine -> H+ + Lipid A Disaccharide + UDP  (cytosol)
   Genes: WP_014681119.1

29. Tetraacyldisaccharide 4'kinase, EC 2.7.1.130
   ATP + Lipid A Disaccharide -> ADP + H+ + 2,3,2'3'-Tetrakis(beta-hydroxymyristoyl)-D-glucosaminyl-1,6-beta-D-glucosamine 1,4'-bisphosphate  (cytosol)
   Genes: WP_014681219.1

30. UDP-sugar hydrolase, EC 3.6.1.54
   H2O + UDP-2,3-bis(3-hydroxytetradecanoyl)glucosamine -> 2 H+ + 2,3-Bis(3-hydroxytetradecanoyl)-beta-D-glucosaminyl 1-phosphate + UMP  (cytosol)
   Genes: WP_014682227.1

31. Endotoxin Synthesis (myristoyl transferase), EC 2.3.1.243
   KDO(2)-lipid IV(A) with laurate + Myristoyl-ACP (n-C14:0ACP) -> Acyl carrier protein + KDO(2)-lipid (A)  (cytosol)

32. Heptosyltransferase I (LPS core synthesis), EC 2.4
   ADP-L-glycero-D-manno-heptose + KDO(2)-lipid (A) -> ADP + H+ + Heptosyl-kdo2-lipidA  (cytosol)

33. Heptosyltransferase II (LPS core synthesis), EC 2
   ADP-L-glycero-D-manno-heptose + Heptosyl-kdo2-lipidA -> ADP + H+ + Heptosyl-heptosyl-kdo2-lipidA  (cytosol)
   Genes: WP_014680534.1

34. Glucosyltransferase (LPS core synthesis) (glucosyl-(1->4Hep1)-heptosyl-(1->3)-heptosyl-(1->5)-kdo2-lipidA)
   Heptosyl-heptosyl-kdo2-lipidA + UDPglucose -> H+ + UDP + Glucosyl-heptosyl-heptosyl-kdo2-lipidA  (cytosol)
   Genes: WP_014681706.1

35. Heptosyltransferase (LPS core synthesis) (heptosyl-(1->3Hep2)-glucosyl-(1->4Hep1)-heptosyl-(1->3)-heptosyl-(1->5)-kdo2-lipidA)
   ADP-L-glycero-D-manno-heptose + Glucosyl-heptosyl-heptosyl-kdo2-lipidA -> ADP + H+ + Heptosyl-glucosyl-heptosyl-heptosyl-kdo2-lipidA  (cytosol)

36. Geobacter metallireucens modelified lipid A transport via ABC system (periplasm)
   ATP [cytosol] + H2O [cytosol] + Heptosyl-glucosyl-heptosyl-heptosyl-kdo2-lipidA [cytosol] -> ADP [cytosol] + H+ [cytosol] + Phosphate [cytosol] + Heptosyl-glucosyl-heptosyl-heptosyl-kdo2-lipidA [periplasm]
   Genes: WP_014681707.1

37. 4-amino-4-deoxy-L-arabinotransferase (LPS lipid A modification, periplasmic face of membrane))
   Undecaprenyl phosphate-4-amino-4-deoxy-L-arabinose + Heptosyl-glucosyl-heptosyl-heptosyl-kdo2-lipidA -> Undecaprenyl phosphate + 4-Amino-4-deoxy-L-arabinose modified core oligosaccharide lipid A (G. metallireducens, variant 1)  (periplasm)
   Genes: WP_014681796.1

38. G. metallireducens core lipid A transport via ABC system (periplasm to extracellular)
   ATP [cytosol] + H2O [cytosol] + 4-Amino-4-deoxy-L-arabinose modified core oligosaccharide lipid A (G. metallireducens, variant 1) [periplasm] -> ADP [cytosol] + H+ [cytosol] + Phosphate [cytosol] + 4-Amino-4-deoxy-L-arabinose modified core oligosaccharide lipid A (G. metallireducens, variant 1) [extracellular space]

39. LPS heptose kinase I (LPS core synthesis)
   ATP + Heptosyl-heptosyl-kdo2-lipidA -> ADP + H+ + Phospho-heptosyl-heptosyl-kdo2-lipidA  (cytosol)

40. Heptosyltransferase III (LPS core synthesis)
   ADP-L-glycero-D-manno-heptose + Phospho-heptosyl-heptosyl-kdo2-lipidA -> ADP + H+ + Heptosyl-phospho-heptosyl-heptosyl-kdo2-lipidA  (cytosol)

41. LPS heptose kinase II (LPS core synthesis)
   ATP + Heptosyl-phospho-heptosyl-heptosyl-kdo2-lipidA -> ADP + H+ + Phospho-heptosyl-phospho-heptosyl-heptosyl-kdo2-lipidA  (cytosol)

42. 3-deoxy-D-manno-octulosonic acid transferase III (LPS core biosynthesis)
   CMP-3-deoxy-D-manno-octulosonate + Phospho-heptosyl-phospho-heptosyl-heptosyl-kdo2-lipidA -> CMP + H+ + Kdo-phospho-heptosyl-phospho-heptosyl-heptosyl-kdo2-lipidA  (cytosol)

43. Rhamnosyltransferase I (LPS core biosynthesis)
   DTDP-L-rhamnose + Kdo-phospho-heptosyl-phospho-heptosyl-heptosyl-kdo2-lipidA -> DTDP + H+ + Inner core oligosaccharide lipid A (E coli)  (cytosol)
   Genes: WP_014682539.1

44. Glucosyltransferase I (LPS core synthesis)
   Inner core oligosaccharide lipid A (E coli) + UDPglucose -> Glucosyl-inner core oligosaccharide lipid A + H+ + UDP  (cytosol)

45. Galactosyltransferase I (LPS core synthesis)
   Glucosyl-inner core oligosaccharide lipid A + UDPglucose -> Galactosyl-glucosyl-inner core oligosaccharide lipid A + H+ + UDP  (cytosol)

46. Glucosyltransferase II (LPS core synthesis)
   Galactosyl-glucosyl-inner core oligosaccharide lipid A + UDPglucose -> Glucosyl-galactosyl-glucosyl-inner core oligosaccharide lipid A + H+ + UDP  (cytosol)

47. Glucosyltransferase III (LPS core synthesis)
   Glucosyl-galactosyl-glucosyl-inner core oligosaccharide lipid A + UDPglucose -> Glucosyl-glucosyl-galactosyl-glucosyl-inner core oligosaccharide lipid A + H+ + UDP  (cytosol)

48. Heptosyltransferase IV (LPS core synthesis), EC 2.4.1.56
   ADP-L-glycero-D-manno-heptose + Glucosyl-glucosyl-galactosyl-glucosyl-inner core oligosaccharide lipid A -> ADP + Core oligosaccharide lipid A + H+  (cytosol)

49. Core oligosaccharide lipid A transport via ABC system (periplasm)
   ATP [cytosol] + Core oligosaccharide lipid A [cytosol] + H2O [cytosol] -> ADP [cytosol] + H+ [cytosol] + Phosphate [cytosol] + Core oligosaccharide lipid A [periplasm]
   Genes: WP_014678651.1 or WP_014680163.1

50. O16 anitgen (x4) ligase (periplasm)
   Core oligosaccharide lipid A + (O16 antigen)x4 undecaprenyl diphosphate -> H+ + (O16 antigen)x4 core oligosaccharide lipid A + Undecaprenyl diphosphate  (periplasm)

51. O16 antigen (x4) core oligosaccharide lipid A transport (periplasm to extracellular)
   (O16 antigen)x4 core oligosaccharide lipid A [periplasm] -> (O16 antigen)x4 core oligosaccharide lipid A [extracellular space]

52. Lipid A transport via ABC system (periplasm)
   ATP [cytosol] + H2O [cytosol] + KDO(2)-lipid (A) [cytosol] -> ADP [cytosol] + H+ [cytosol] + Phosphate [cytosol] + KDO(2)-lipid (A) [periplasm]
   Genes: WP_014678651.1 or WP_014680163.1 or WP_014681707.1

53. Phosphoethanolamine transferase (c-C16:1)
   KDO(2)-lipid (A) + Phosphatidylethanolamine (dihexadec-9enoyl, n-C16:1) -> 1,2-Diacyl-sn-glycerol (dihexadec-9-enoyl, n-C16:1) + Phosphoethanolamine KDO(2)-lipid (A)  (periplasm)

54. Phosphoethanolamine lipid A transport via ABC system (periplasm to extracellular)
   ATP [cytosol] + H2O [cytosol] + Phosphoethanolamine KDO(2)-lipid (A) [periplasm] -> ADP [cytosol] + H+ [cytosol] + Phosphate [cytosol] + Phosphoethanolamine KDO(2)-lipid (A) [extracellular space]

55. Rhamanosyl-N-acetylglucosamyl-undecaprenyl diphosphate O-acetyltransferase (LPS O16 antigen biosynthesis)
   Acetyl-CoA + Rhamanosyl-N-acetylglucosamyl-undecaprenyl diphosphate -> O-acetyl-rhamanosyl-N-acetylglucosamyl-undecaprenyl diphosphate + CoA  (cytosol)
   Genes: WP_014682537.1

56. Glucosyltransferase I (LPS O16 antigen biosynthesis)
   O-acetyl-rhamanosyl-N-acetylglucosamyl-undecaprenyl diphosphate + UDPglucose -> Glucosyl-O-acetyl-rhamanosyl-N-acetylglucosamyl-undecaprenyl diphosphate + H+ + UDP  (cytosol)

57. Galactofuranosyltransferase (LPS O16 antigen biosynthesis)
   Glucosyl-O-acetyl-rhamanosyl-N-acetylglucosamyl-undecaprenyl diphosphate + UDP-D-galacto-1,4-furanose -> Galactofuranosyl-glucosyl-O-acetyl-rhamanosyl-N-acetylglucosamyl-undecaprenyl diphosphate + H+ + UDP  (cytosol)

58. Glucosyltransferase II (LPS O16 antigen biosynthesis)
   Galactofuranosyl-glucosyl-O-acetyl-rhamanosyl-N-acetylglucosamyl-undecaprenyl diphosphate + UDPglucose -> H+ + O16 antigen undecaprenyl diphosphate + UDP  (cytosol)

59. O16 antigen (flippase, cytoplasm to periplasm)
   O16 antigen undecaprenyl diphosphate [cytosol] -> O16 antigen undecaprenyl diphosphate [periplasm]
   Genes: WP_014682304.1

60. O16 antigen polymerase (periplasm)
   2 O16 antigen undecaprenyl diphosphate -> H+ + (O16 antigen)x2 undecaprenyl diphosphate + Undecaprenyl diphosphate  (periplasm)

61. O16 antigen polymerase (periplasm)
   (O16 antigen)x2 undecaprenyl diphosphate + O16 antigen undecaprenyl diphosphate -> H+ + (O16 antigen)x3 undecaprenyl diphosphate + Undecaprenyl diphosphate  (periplasm)

62. O16 antigen polymerase (periplasm)
   (O16 antigen)x3 undecaprenyl diphosphate + O16 antigen undecaprenyl diphosphate -> H+ + (O16 antigen)x4 undecaprenyl diphosphate + Undecaprenyl diphosphate  (periplasm)

63. Sedoheptulose 7-phosphate isomerase, EC 5.3.1.28
   Sedoheptulose 7-phosphate -> D-Glycero-D-manno-heptose 7-phosphate  (cytosol)
   Genes: WP_014682316.1

64. D-glycero-D-manno-heptose 7-phosphate kinase
   ATP + D-Glycero-D-manno-heptose 7-phosphate -> ADP + D-Glycero-D-manno-heptose 1,7-bisphosphate + H+  (cytosol)
   Genes: WP_014680373.1 or WP_014681720.1

65. D-glycero-D-manno-heptose 1,7-bisphosphate phosphatase
   D-Glycero-D-manno-heptose 1,7-bisphosphate + H2O -> D-Glycero-D-manno-heptose 1-phosphate + Phosphate  (cytosol)
   Genes: WP_014680514.1

66. D-glycero-D-manno-hepose 1-phosphate adenyltransferase, EC 2.7.7.70
   ATP + D-Glycero-D-manno-heptose 1-phosphate + H+ -> ADP-D-glycero-D-manno-heptose + Diphosphate  (cytosol)
   Genes: WP_014680373.1 or WP_014681720.1

67. ADP-D-glycero-D-manno-heptose epimerase, EC 5.1.3.20
   ADP-D-glycero-D-manno-heptose -> ADP-L-glycero-D-manno-heptose  (cytosol)

68. UDP-N-acetylglucosamine 3-dehydrogenase, NAD-dependent
   NAD+ + UDP-N-acetyl-D-glucosamine <-> H+ + NADH + UDP-2-acetamido-2-deoxy-alpha-D-ribo-hexopyranos-3-ulose  (cytosol)

69. UDP-2-acetamido-2-deoxy-alpha-D-ribo-hexopyranos-3-ulose 3-aminotransferase
   L-Glutamate + UDP-2-acetamido-2-deoxy-alpha-D-ribo-hexopyranos-3-ulose <-> 2-Oxoglutarate + UDP-2-N-acetylglucose-2,3-diamine  (cytosol)
   Genes: WP_014681404.1

70. UDP-4''-ketopentose:UDP-4-amino-4-deoxy-L-arabinose aminotransferase, EC 2.6.1.87
   L-Glutamate + UDP-4-keto-pyranose <-> 2-Oxoglutarate + Uridine 5''-diphospho-{beta}-4-deoxy-4-amino-L-arabinose  (cytosol)
   Genes: WP_014678696.1 or WP_014681798.1 or WP_014682517.1

71. UDP-glucuronate C-4'' decarboxylase, EC 1.1.1.305
   NAD+ + UDP-D-glucuronate -> CO2 + NADH + UDP-4-keto-pyranose  (cytosol)

72. Transport (cytoplasm to periplasm)
   Undecaprenyl phosphate-4-amino-4-deoxy-L-arabinose [cytosol] -> Undecaprenyl phosphate-4-amino-4-deoxy-L-arabinose [periplasm]

Subsystem: Lipopolysaccharide Biosynthesis / Recycling